MapMan bin: Protein modification > glycosylation > N-linked glycosylation > dolichol-phosphate-linked oligosaccharide precursor assembly > alpha-1,2-mannosyltransferase (ALG11)
Species: Aquilegia oxysepala
Database: MapMan bin assignment (PLAZA 5.0)
Identifier: 18.1.1.4.5
Parent bin: Protein modification > glycosylation > N-linked glycosylation > dolichol-phosphate-linked oligosaccharide precursor assembly

Genes assigned to this bin (3):
- Aqoxy4G02490
- Aqoxy4G02491
- Aqoxy7G00585
